L-lysine degradation via saccharopine pathway in Maribacter stanieri

Class: Amino-acid degradation. Proteins placed by automatic annotation (unreviewed entries).

Sub-pathway: glutaryl-CoA from L-lysine
Step 6 of 6: dihydrolipoyllysine-residue succinyltransferase (EC 2.3.1.61). Genes: SAMN04488010_1288 (A0A1I6I8G4)
  N(6)-[(R)-dihydrolipoyl]-L-lysyl-[protein] + succinyl-CoA = N(6)-[(R)-S(8)-succinyldihydrolipoyl]-L-lysyl-[protein] + CoA [RHEA:15213]
